Lrfn1
Organism: Mus musculus (translated from human by orthology)
Evidence: text mining, prediction, high-throughput screens or automatic expansion of pathway diagrams; not curated as such by hand
Identifier: Q2WF71
Protein name: Leucine-rich repeat and fibronectin type III domain-containing protein 1

Text-mined or predicted regulation:
Transcription factors without a cited paper, each regulates transcription of Lrfn1: Ctcf, Fos, Prdm14, Tfap2c [PAZAR, DoRothEA confidence D]; Mbd2 [ReMap, DoRothEA confidence D]